# Phenylalanine, tyrosine and tryptophan biosynthesis - Vibrio diabolicus
KEGG pathway vdb00400
Organism: Vibrio diabolicus (Prokaryotes > Bacteria > other Gammaproteobacteria > Vibrio)
Derived from the reference map by orthology, which does not show that the pathway is active here.
Class: Metabolism > Amino acid metabolism

## Shikimate pathway, phosphoenolpyruvate + erythrose-4P => chorismate (module M00022, complete in this genome)
(1) Phosphoenolpyruvate + D-Erythrose 4-phosphate => 2-Dehydro-3-deoxy-D-arabino-heptonate 7-phosphate. Phosphoenolpyruvate + D-Erythrose 4-phosphate + H2O <=> 2-Dehydro-3-deoxy-D-arabino-heptonate 7-phosphate + Orthophosphate (R01826, EC 2.5.1.54). Catalysed by 3-deoxy-7-phosphoheptulonate synthase: AL552_05505, AL552_11045, AL552_15770.
(2) 2-Dehydro-3-deoxy-D-arabino-heptonate 7-phosphate => 3-Dehydroquinate. 2-Dehydro-3-deoxy-D-arabino-heptonate 7-phosphate <=> 3-Dehydroquinate + Orthophosphate (R03083, EC 4.2.3.4). Catalysed by 3-dehydroquinate synthase: AL552_22565.
(3) 3-Dehydroquinate <=> 3-Dehydroshikimate. 3-Dehydroquinate <=> 3-Dehydroshikimate + H2O (R03084, EC 4.2.1.10). Catalysed by 3-dehydroquinate dehydratase II: aroQ (AL552_23260).
(4) 3-Dehydroshikimate <=> Shikimate. Shikimate + NADP+ <=> 3-Dehydroshikimate + NADPH + H+ (R02413, EC 1.1.1.25). Catalysed by shikimate dehydrogenase: AL552_24755.
(5) Shikimate => Shikimate 3-phosphate. ATP + Shikimate <=> ADP + Shikimate 3-phosphate (R02412, EC 2.7.1.71). Catalysed by shikimate kinase: AL552_22570.
(6) Shikimate 3-phosphate <=> 5-O-(1-Carboxyvinyl)-3-phosphoshikimate. Phosphoenolpyruvate + Shikimate 3-phosphate <=> Orthophosphate + 5-O-(1-Carboxyvinyl)-3-phosphoshikimate (R03460, EC 2.5.1.19). Catalysed by 3-phosphoshikimate 1-carboxyvinyltransferase: aroA (AL552_13490).
(7) 5-O-(1-Carboxyvinyl)-3-phosphoshikimate => Chorismate. 5-O-(1-Carboxyvinyl)-3-phosphoshikimate <=> Chorismate + Orthophosphate (R01714, EC 4.2.3.5). Catalysed by chorismate synthase: AL552_19590.

## Tryptophan biosynthesis, chorismate => tryptophan (module M00023, complete in this genome)
(1) Chorismate => Anthranilate. Chorismate + Ammonia <=> Anthranilate + Pyruvate + H2O (R00985, EC 4.1.3.27). Catalysed by anthranilate synthase component I: AL552_18455; anthranilate synthase component II: AL552_18460. Alternatively: Chorismate + L-Glutamine <=> Anthranilate + Pyruvate + L-Glutamate (R00986, EC 4.1.3.27). Catalysed by anthranilate synthase component I: AL552_18455; anthranilate synthase component II: AL552_18460.
(2) Anthranilate <=> N-(5-Phospho-D-ribosyl)anthranilate. N-(5-Phospho-D-ribosyl)anthranilate + Diphosphate <=> Anthranilate + 5-Phospho-alpha-D-ribose 1-diphosphate (R01073, EC 2.4.2.18). Catalysed by anthranilate phosphoribosyltransferase: trpD (AL552_18465).
(3) N-(5-Phospho-D-ribosyl)anthranilate <=> 1-(2-Carboxyphenylamino)-1-deoxy-D-ribulose 5-phosphate (R03509, EC 5.3.1.24). Catalysed by indole-3-glycerol phosphate synthase / phosphoribosylanthranilate isomerase: AL552_18470.
(4) 1-(2-Carboxyphenylamino)-1-deoxy-D-ribulose 5-phosphate <=> Indoleglycerol phosphate. 1-(2-Carboxyphenylamino)-1-deoxy-D-ribulose 5-phosphate <=> Indoleglycerol phosphate + CO2 + H2O (R03508, EC 4.1.1.48). Catalysed by indole-3-glycerol phosphate synthase / phosphoribosylanthranilate isomerase: AL552_18470.
(5) Indoleglycerol phosphate <=> L-Tryptophan. L-Serine + Indoleglycerol phosphate <=> L-Tryptophan + D-Glyceraldehyde 3-phosphate + H2O (R02722, EC 4.2.1.20). Catalysed by tryptophan synthase alpha chain: AL552_18480; tryptophan synthase beta chain: trpB (AL552_00350), trpB (AL552_18475).

## Phenylalanine biosynthesis, chorismate => phenylpyruvate => phenylalanine (module M00024, complete in this genome)
(1) Chorismate <=> Prephenate (R01715, EC 5.4.99.5). Catalysed by chorismate mutase / prephenate dehydratase: pheA (AL552_11085); chorismate mutase / prephenate dehydrogenase: tyrA (AL552_11050).
(2) Prephenate => Phenylpyruvate. Prephenate <=> Phenylpyruvate + H2O + CO2 (R01373, EC 4.2.1.51, 4.2.1.91). Catalysed by cyclohexadienyl dehydratase: AL552_24595; chorismate mutase / prephenate dehydratase: pheA.
(3) Phenylpyruvate <=> L-Phenylalanine. L-Phenylalanine + 2-Oxoglutarate <=> Phenylpyruvate + L-Glutamate (R00694, EC 2.6.1.1, 2.6.1.57, 2.6.1.9). Catalysed by aspartate aminotransferase: AL552_07345; histidinol-phosphate aminotransferase: AL552_13975; aromatic-amino-acid transaminase: AL552_18160.

## Tyrosine biosynthesis, chorismate => HPP => tyrosine (module M00025, complete in this genome)
(1) Chorismate <=> Prephenate. Reaction R01715 (pheA, tyrA), as in step 1 of module M00024.
(2) Prephenate <=> 3-(4-Hydroxyphenyl)pyruvate. Prephenate + NAD+ <=> 3-(4-Hydroxyphenyl)pyruvate + CO2 + NADH + H+ (R01728, EC 1.3.1.12). Catalysed by chorismate mutase / prephenate dehydrogenase: tyrA.
(3) 3-(4-Hydroxyphenyl)pyruvate <=> L-Tyrosine. L-Tyrosine + 2-Oxoglutarate <=> 3-(4-Hydroxyphenyl)pyruvate + L-Glutamate (R00734, EC 2.6.1.1, 2.6.1.57, 2.6.1.9). Catalysed by aspartate aminotransferase: AL552_07345; histidinol-phosphate aminotransferase: AL552_13975; aromatic-amino-acid transaminase: AL552_18160.

## Further reactions
* Prephenate => L-Arogenate. Oxaloacetate + L-Arogenate <=> L-Aspartate + Prephenate (R01731, EC 2.6.1.57). Catalysed by aromatic-amino-acid transaminase: AL552_18160.
* L-Arogenate => L-Phenylalanine. L-Arogenate <=> L-Phenylalanine + H2O + CO2 (R00691, EC 4.2.1.51, 4.2.1.91). Catalysed by cyclohexadienyl dehydratase: AL552_24595; chorismate mutase / prephenate dehydratase: pheA.
* Indoleglycerol phosphate <=> Indole. Indoleglycerol phosphate <=> Indole + D-Glyceraldehyde 3-phosphate (R02340, EC 4.2.1.20). Catalysed by tryptophan synthase alpha chain: AL552_18480; tryptophan synthase beta chain: trpB.
* Indole => L-Tryptophan. L-Serine + Indole <=> L-Tryptophan + H2O (R00674, EC 4.2.1.20). Catalysed by tryptophan synthase alpha chain: AL552_18480; tryptophan synthase beta chain: trpB.
* L-Phenylalanine => L-Tyrosine. Tetrahydrobiopterin + L-Phenylalanine + Oxygen <=> Dihydrobiopterin + L-Tyrosine + H2O (R01795, EC 1.14.16.1). Catalysed by phenylalanine-4-hydroxylase: AL552_00560.

## Modules complete in this genome
* Shikimate pathway, phosphoenolpyruvate + erythrose-4P => chorismate (M00022)
* Tryptophan biosynthesis, chorismate => tryptophan (M00023)
* Phenylalanine biosynthesis, chorismate => phenylpyruvate => phenylalanine (M00024)
* Tyrosine biosynthesis, chorismate => HPP => tyrosine (M00025)
